Organism: Pisum sativum
Source: MapMan bin assignment (PLAZA 5.0)

Genes assigned to this bin (1):
- Psat7g264400

MapMan bin: Cell cycle organisation > organelle division > plastid division > plastid-nucleoid partitioning factor (YLMG1)
Identifier: 13.6.1.6
Parent bin: Cell cycle organisation > organelle division > plastid division
